A KEGG organism pathway
Organism: Kibdelosporangium phytohabitans (Prokaryotes > Bacteria > Actinomycetota > Kibdelosporangium)
Genes are placed on KEGG's reference pathway by orthology. The organism may not use every step.

[Reaction sequence 1 (genes listed for only part of it)]
(1) L-Aspartate 4-semialdehyde => 2-Amino-4,5-dihydroxy-6-oxo-7-(phosphooxy)heptanoate. 2-Amino-4,5-dihydroxy-6-oxo-7-(phosphooxy)heptanoate <=> Glycerone phosphate + L-Aspartate 4-semialdehyde (R10673, EC 4.1.2.56). Catalysed by 2-amino-4,5-dihydroxy-6-oxo-7-(phosphooxy)heptanoate synthase: AOZ06_26455.
(2) 2-Amino-4,5-dihydroxy-6-oxo-7-(phosphooxy)heptanoate => 3-Amino-4-hydroxybenzoate. 2-Amino-4,5-dihydroxy-6-oxo-7-(phosphooxy)heptanoate <=> 3-Amino-4-hydroxybenzoate + Orthophosphate + 2 H2O (R10469, EC 4.1.99.20). Catalysed by 3-amino-4-hydroxybenzoic acid synthase: AOZ06_26450.
(3) 3-Amino-4-hydroxybenzoate => Grixazone B. Reaction R10720. No gene is listed for this step.

[Further reactions]
* Dimethylallyl diphosphate + Isopentenyl diphosphate <=> Diphosphate + Geranyl diphosphate (R01658, EC 2.5.1.1). Catalysed by geranylgeranyl diphosphate synthase, type I: AOZ06_13780, AOZ06_17440, AOZ06_22620, AOZ06_40345.
* Geranyl diphosphate + Isopentenyl diphosphate <=> Diphosphate + trans,trans-Farnesyl diphosphate (R02003, EC 2.5.1.10). Catalysed by geranylgeranyl diphosphate synthase, type I: AOZ06_13780, AOZ06_17440, AOZ06_22620, AOZ06_40345.
* trans,trans-Farnesyl diphosphate + Isopentenyl diphosphate <=> Diphosphate + Geranylgeranyl diphosphate (R02061, EC 2.5.1.29). Catalysed by geranylgeranyl diphosphate synthase, type I: AOZ06_13780, AOZ06_17440, AOZ06_22620, AOZ06_40345.

The pathway described above: Biosynthesis of various other secondary metabolites - Kibdelosporangium phytohabitans
KEGG pathway kphy00997
Class: Metabolism > Biosynthesis of other secondary metabolites
